# Secondary metabolism > terpenoids > terpene biosynthesis > triterpenoid synthase

Organism: Zea mays
Source: MapMan bin assignment (MapMan store resource 537)

Genes assigned to this bin (17):
- LOC100193317 (uncharacterized LOC100193317)
- LOC100285643 (cycloartenol synthase)
- LOC100382158 (uncharacterized LOC100382158)
- LOC100382426 (Cycloartenol synthase)
- LOC103626416 (achilleol B synthase)
- LOC103630883 (parkeol synthase-like)
- LOC103634847 (cycloartenol synthase)
- LOC103640438 (achilleol B synthase)
- LOC103640480 (achilleol B synthase)
- LOC103640481 (achilleol B synthase)
- LOC103653555 (achilleol B synthase)
- LOC103654534 (achilleol B synthase)
- LOC103654926 (cycloartenol synthase)
- Zm00001d008671
- Zm00001d030813
- Zm00001d030824
- Zm00001d035389

Identifier: 9.1.4.3
Parent bin: Secondary metabolism > terpenoids > terpene biosynthesis
